Nucleotide salvage pathway in Pseudomonas fluorescens Pf 5
Subsystem of AGORA2 Pseudomonas fluorescens Pf 5, a genome-scale metabolic model of Pseudomonas fluorescens Pf 5, version 2.01. It holds 4 reactions and 4 genes.
Reactions are grouped by the subsystem they have in other AGORA2 strains.

1. Adenine Phosphoribosyltransferase, EC 2.4.2.7, 2.4.2.8
   Adenine + 5-Phospho-alpha-D-ribose 1-diphosphate => AMP + Diphosphate  (cytoplasm)
   Genes: PFL_RS09625

2. Guanine Phosphoribosyltransferase, EC 2.4.2.22, 2.4.2.7, 2.4.2.8
   Guanine + 5-Phospho-alpha-D-ribose 1-diphosphate => GMP + Diphosphate  (cytoplasm)
   Genes: PFL_RS26100

3. Hypoxanthine Phosphoribosyltransferase (Hypoxanthine), EC 2.4.2.8
   Hypoxanthine + 5-Phospho-alpha-D-ribose 1-diphosphate => IMP + Diphosphate  (cytoplasm)
   Genes: PFL_RS26100

4. uracil phosphoribosyltransferase, EC 2.4.2.9
   5-Phospho-alpha-D-ribose 1-diphosphate + uracil => Diphosphate + UMP  (cytoplasm)
   Genes: (PFL_RS29560 or PFL_RS26105) and PFL_RS29560